Ankrd12
Organism: Mus musculus (translated from human by orthology)
Identifier: A0A3B2W3X3

Regulation collected from pathway and interaction resources:
Signalling regulators without a cited paper, each acts on Ankrd12: Chek1 [PhosphoSite, iPTMnet]
Foxp3 (Forkhead box protein P3) regulates transcription of Ankrd12 [HTRIdb; PMID 20554955]